# Lysine degradation - Erysipelothrix enhydrae
KEGG pathway eeh00310
Organism: Erysipelothrix enhydrae (Prokaryotes > Bacteria > other Bacillota > Erysipelothrix)
Projected from a reference pathway through KEGG orthologs, so not all of it need apply to this organism.
Only part of this genome's gene assignments is listed here.
Class: Metabolism > Amino acid metabolism

## Reactions
- Enzyme N6-(dihydrolipoyl)lysine => Enzyme N6-(lipoyl)lysine. Enzyme N6-(dihydrolipoyl)lysine + NAD+ <=> Enzyme N6-(lipoyl)lysine + NADH + H+ (R07618, EC 1.8.1.4). Catalysed by dihydrolipoyl dehydrogenase: lpdA (LLS04_01870), lpdA (LLS04_05580).
